One subsystem of 16bestgem Fistulifera solaris, a genome-scale metabolic model of Fistulifera solaris: 5 reactions and 52 genes.

- CDP + a reduced thioredoxin => dCDP + an oxidized thioredoxin + H2O in the cytosol. ribonucleoside-diphosphate reductase beta chain, encoded by (FisN_31Hh043 and FisN_31Lh043) or (FisN_2Lh247 and FisN_2Hh247) or (FisN_1Hh202 and FisN_1Lh202) or (FisN_26Hh058 and FisN_26Lh058) or (FisN_2Hh595 and FisN_2Lh595) or (FisN_2Lh595 and FisN_1Hh202 and FisN_1Lh202 and FisN_2Hh595) or (FisN_13Lh302 and FisN_13Hh302).
- ATP + dCDP => ADP + dCTP in the cytosol. nucleoside-diphosphate kinase, encoded by (FisN_38Lh022 and FisN_38Hh022) or (FisN_9Hh351 and FisN_9Lh351) or (FisN_1Hh336 and FisN_1Lh336) or (FisN_5Lh470 and FisN_5Hh470) or (FisN_1Hh202 and FisN_1Lh202) or (FisN_11Hh021 and FisN_11Lh021) or (FisN_22Hu103 and FisN_3Lu215) or (FisN_2Hh595 and FisN_2Lh595) or (FisN_6Hh065 and FisN_6Lh065) or (FisN_5Hu070) or (FisN_5Hh116 and FisN_5Lh116) or (FisN_11Hh021 and FisN_22Hu103 and FisN_3Lu215 and FisN_11Lh021) or (FisN_2Lh595 and FisN_1Hh202 and FisN_1Lh202 and FisN_2Hh595) or (FisN_1Hh100 and FisN_1Lh100).
- a 5,10-methylenetetrahydrofolate + dUMP => dTMP + a 7,8-dihydrofolate in the cytosol. dihydrofolate reductase / thymidylate synthase, encoded by (FisN_4Lh108 and FisN_4Hh108) or (FisN_1Lh622 and FisN_1Hh622) or (FisN_3Lh090 and FisN_3Hh090) or (FisN_12Hh144 and FisN_12Lh144) or (FisN_24Lh197 and FisN_9Lh065 and FisN_9Hh065 and FisN_24Hh198 and FisN_24Hh197 and FisN_24Lh198) or (FisN_35Hh009 and FisN_35Lh009) or (FisN_6Lh356 and FisN_6Hh356) or (FisN_4Hu045).
- ATP + dTMP => ADP + dTDP in the cytosol. dTMP kinase, encoded by FisN_10Hh023 and FisN_10Lh023.
- ATP + dTDP => ADP + dTTP in the cytosol. nucleoside-diphosphate kinase, encoded by (FisN_2Lh595 and FisN_1Hh202 and FisN_1Lh202 and FisN_2Hh595) or (FisN_11Hh021 and FisN_22Hu103 and FisN_3Lu215 and FisN_11Lh021) or (FisN_38Lh022 and FisN_38Hh022) or (FisN_5Lh470 and FisN_5Hh470) or (FisN_11Hh021 and FisN_11Lh021) or (FisN_22Hu103 and FisN_3Lu215) or (FisN_1Hh202 and FisN_1Lh202) or (FisN_1Hh336 and FisN_1Lh336) or (FisN_9Hh351 and FisN_9Lh351) or (FisN_2Hh595 and FisN_2Lh595) or (FisN_6Hh065 and FisN_6Lh065) or (FisN_5Hu070) or (FisN_5Hh116 and FisN_5Lh116) or (FisN_1Hh100 and FisN_1Lh100).

Genes: FisN_31Hh043, FisN_31Lh043, FisN_2Lh247, FisN_2Hh247, FisN_1Hh202, FisN_1Lh202, FisN_26Hh058, FisN_26Lh058, FisN_2Hh595, FisN_2Lh595, FisN_13Lh302, FisN_13Hh302, FisN_38Lh022, FisN_38Hh022, FisN_9Hh351, FisN_9Lh351, FisN_1Hh336, FisN_1Lh336, FisN_5Lh470, FisN_5Hh470, FisN_11Hh021, FisN_11Lh021, FisN_22Hu103, FisN_3Lu215, FisN_6Hh065, FisN_6Lh065, FisN_5Hu070, FisN_5Hh116, FisN_5Lh116, FisN_1Hh100, FisN_1Lh100, FisN_10Hh023, FisN_10Lh023, FisN_4Lh108, FisN_4Hh108, FisN_1Lh622, FisN_1Hh622, FisN_3Lh090, FisN_3Hh090, FisN_12Hh144, FisN_12Lh144, FisN_24Lh197, FisN_9Lh065, FisN_9Hh065, FisN_24Hh198, FisN_24Hh197, FisN_24Lh198, FisN_35Hh009, FisN_35Lh009, FisN_6Lh356, FisN_6Hh356, FisN_4Hu045

Subsystem: pyrimidine deoxyribonucleotides de novo biosynthesis IV